# Cell cycle organisation > cell cycle control > cyclin-dependent regulation > cyclin activities > cyclin (SDS)

Organism: Salvia bowleyana
Source: MapMan bin assignment (PLAZA 5.0)

Genes assigned to this bin (1):
- SalBow2G2494

Identifier: 13.1.1.1.11
Parent bin: Cell cycle organisation > cell cycle control > cyclin-dependent regulation > cyclin activities
